Coenzyme metabolism > tetrapyrrol biosynthesis > 5-aminolevulinic acid formation > glutamyl-tRNA reductase regulation > regulatory factor (GluTRBP)
Actinidia chinensis, MapMan bin assignment (PLAZA 5.0)

Identifier: 7.12.1.3.2
Parent bin: Coenzyme metabolism > tetrapyrrol biosynthesis > 5-aminolevulinic acid formation > glutamyl-tRNA reductase regulation

Genes assigned to this bin (1):
- Actinidia31136
